A KEGG organism pathway
Organism: Halopseudomonas aestusnigri (Prokaryotes > Bacteria > other Gammaproteobacteria > Halopseudomonas)
Genes are placed on KEGG's reference pathway by orthology. The organism may not use every step.

[Genes]
* nth (LO767_07060): endonuclease III [K10773; EC 3.2.2.-, 4.2.99.18]
* ung (LO767_12140): uracil-DNA glycosylase [K03648; EC 3.2.2.27]
* mutY (LO767_18510): A/G-specific adenine glycosylase [K03575; EC 3.2.2.31]
* LO767_11380: DNA-3-methyladenine glycosylase [K03652; EC 3.2.2.21]
* mutM (LO767_15615): bifunctional DNA-formamidopyrimidine glycosylase/DNA-(apurinic or apyrimidinic site) lyase [K10563; EC 3.2.2.23, 4.2.99.18]
* LO767_06330: 3-methyladenine DNA glycosylase 2 [K01247; EC 3.2.2.21]
* LO767_16615: DNA-3-methyladenine glycosylase I [K01246; EC 3.2.2.20]
* xthA (LO767_08020): exodeoxyribonuclease III [K01142; EC 3.1.11.2]
* xth (LO767_15780): exodeoxyribonuclease III [K01142; EC 3.1.11.2]
* polA (LO767_17410): DNA polymerase I [K02335; EC 2.7.7.7]
* recJ (LO767_12175): single-stranded-DNA-specific exonuclease RecJ [K07462; EC 3.1.-.-]
* ligA (LO767_10155): NAD-dependent DNA ligase LigA [K01972; EC 6.5.1.2]

Name of this pathway: Base excision repair - Halopseudomonas aestusnigri
KEGG pathway haes03410
Class: Genetic Information Processing > Replication and repair
